One subsystem of 16bestgem Undaria pinnatifida, a genome-scale metabolic model of Undaria pinnatifida: 3 reactions and 6 genes.

1. Xylitol:NADP+ 4-oxidoreductase (L-xylulose-forming)
   xylitol + NADP+ <-> L-xylulose + NADPH + H+  (cytosol)
   Genes: (UNPIN0009CG0530 and UNPIN0074CG0170) or (UNPIN2803CG0010) or (UNPIN0009CG0530 and UNPIN0074CG0170 and UNPIN2803CG0010) or (UNPIN0889CG0020 and UNPIN0889CG0010)

2. RXN-14693
   D-glucopyranuronate <-> aldehydo-D-glucuronate  (cytosol)

3. L-Gulonate:NADP+ 6-oxidoreductase
   aldehydo-D-glucuronate + NADPH + H+ -> L-gulonate + NADP+  (cytosol)
   Genes: UNPIN0061CG0330

Genes: UNPIN0061CG0330, UNPIN0009CG0530, UNPIN0074CG0170, UNPIN2803CG0010, UNPIN0889CG0020, UNPIN0889CG0010

Subsystem: D-glucuronate degradation I